Organism: Cyanidioschyzon merolae
Source: MapMan bin assignment (Mercator4 X4, Ensembl Plants 39)

Endoplasmic reticulum (1):
CYME_CMC022C

Chloroplast (2):
- CYME_CMD057C (hypothetical protein)
- CYME_CMO209C (hypothetical protein)

Mitochondrion (2):
- CYME_CMT484C (probable flavin-linked sulfhydryl oxidase ERV1)
- CYME_CMJ294C (hypothetical protein)

MapMan bin: Protein modification > disulfide bond formation
Identifier: 18.4
Parent bin: Protein modification
Child terms with annotated genes: Protein modification > disulfide bond formation > endoplasmic reticulum (1); Protein modification > disulfide bond formation > chloroplast (2); Protein modification > disulfide bond formation > mitochondrion (2)
